Signalling family: KIT signalling
Organism: Danio rerio
Source: CellChatDB

Ligand -> receptor pairs (+ joins subunits):
kitlga -> kitb (secreted signaling; KEGG: mmu04080)
kitlga -> kita (secreted signaling; KEGG: mmu04080)
kitlgb -> kitb (secreted signaling; KEGG: mmu04080)
kitlgb -> kita (secreted signaling; KEGG: mmu04080)

Ligand-side genes: kitlga; kitlgb
Receptor genes: kita (Mast/stem cell growth factor receptor kita); kitb